AMP biosynthesis via salvage pathway in Candidatus [Bacteroides] periocalifornicus

Class: Purine metabolism. Proteins placed by automatic annotation (unreviewed entries).

Sub-pathway: AMP from ADP
Step 1 of 1: adenylate kinase (EC 2.7.4.3). Genes: adk (AL399_03005, A0A0Q4B8B4)
  AMP + ATP = 2 ADP [RHEA:12973]
